One subsystem of Path2Models BMID000000140833, a genome-scale metabolic model of Populus trichocarpa: 30 reactions and 49 genes.
The model assigns no subsystems; reactions are grouped by the KEGG pathway of their KEGG reaction, so a group may be only a fragment of its pathway. Arrows are two-way because the pipeline did not curate directions.

- H2O + 1,4-dihydroxy-2-naphthoyl-CoA(4-) <=> H(+) + 4-(2'-carboxyphenyl)-4-oxobutyryl-CoA in the intracellular. 4-(2-carboxyphenyl)-4-oxobutanoyl-CoA dehydratase (cyclizing) (EC 4.1.3.36), encoded by POPTR_829783.
- diphosphate(3-) + AMP + 4-(2'-carboxyphenyl)-4-oxobutyryl-CoA <=> CoA + 2-succinatobenzoate + ATP in the intracellular. O-Succinylbenzoate:CoA ligase (AMP-forming) (EC 6.2.1.26), encoded by POPTR_270152.
- S-adenosyl-L-homocysteine + 3-Polyprenyl-4-hydroxy-5-methoxybenzoate <=> S-adenosyl-L-methionine + 3-Polyprenyl-4,5-dihydroxybenzoate in the intracellular. S-adenosyl-L-methionine:3-Polyprenyl-4,5-dihydroxylate 5-O-methyltransferase (EC 2.1.1.114), encoded by POPTR_1098459.
- H(+) + S-adenosyl-L-homocysteine + 3-all-trans-hexaprenyl-4-hydroxy-5-methoxybenzoate <=> S-adenosyl-L-methionine + 3-all-trans-hexaprenyl-4,5-dihydroxybenzoate in the intracellular. S-adenosyl-L-methionine:3-hexaprenyl-4,5-dihydroxylate O-methyltransferase (EC 2.1.1.114), encoded by POPTR_1098459.
- H(+) + S-adenosyl-L-homocysteine + 2,3-dimethyl-6-phytyl-1,4-benzoquinol <=> S-adenosyl-L-methionine + 2-methyl-6-phytyl-1,4-benzoquinol in the intracellular. R07501 (EC 2.1.1.-), encoded by POPTR_559613 or POPTR_643239 or POPTR_832825.
- H(+) + homogentisate + Phytyl diphosphate <=> H(+) + diphosphate(3-) + CO(2) + 2-methyl-6-phytyl-1,4-benzoquinol in the intracellular. phytyl-diphosphate:homogentisate phytyltransferase (decarboxylating) (EC 2.5.1.-), encoded by POPTR_261255 or POPTR_578578.
- CO(2) + homogentisate <=> 3-(4-hydroxyphenyl)pyruvate + dioxygen in the intracellular. 4-Hydroxyphenylpyruvate:oxygen oxidoreductase (hydroxylating,decarboxylating) (EC 1.13.11.27), encoded by POPTR_559505 or POPTR_798588.
- 2-oxoglutarate + L-tyrosine zwitterion <=> 3-(4-hydroxyphenyl)pyruvate + L-glutamate in the intracellular. L-tyrosine:2-oxoglutarate aminotransferase (EC 2.6.1.1, 2.6.1.5, 2.6.1.57, 2.6.1.9), encoded by POPTR_562159 or POPTR_562160 or POPTR_562161 or POPTR_568851 or POPTR_582454 or POPTR_594645 or POPTR_594647 or POPTR_672102 or POPTR_680943 or POPTR_836654 or POPTR_654206 or POPTR_760138 or POPTR_819550 or POPTR_819551 or POPTR_819830 or POPTR_835828 or POPTR_835881 or POPTR_867679 or POPTR_896773 or POPTR_287731.
- H2O + 2-Polyprenyl-6-methoxy-1,4-benzoquinone <=> dioxygen + 2-Polyprenyl-6-methoxyphenol in the intracellular. R08773 (EC 1.14.13.-), encoded by POPTR_1066008.
- H2O + 2-hexaprenyl-6-methoxy-1,4-benzoquinone <=> dioxygen + 2-hexaprenyl-6-methoxyphenol in the intracellular. R04982 (EC 1.14.13.-), encoded by POPTR_1066008.
- H2O + NADP(+) + trans-4-coumarate <=> H(+) + dioxygen + (2E)-3-phenylprop-2-enoate + NADPH in the intracellular. trans-cinnamate,NADPH:oxygen oxidoreductase (4-hydroxylating) (EC 1.14.13.11), encoded by POPTR_584578 or POPTR_739008 or POPTR_823837.
- 1,4-dihydroxy-2-naphthoate + all-trans-Octaprenyl diphosphate <=> diphosphate(3-) + CO(2) + 2-Demethylmenaquinone in the intracellular. all-trans-polyprenyl diphosphate:1,4-dihydroxy-2-naphthoate polyprenyltransferase (EC 2.5.1.74), encoded by POPTR_1104883.
- H(+) + S-adenosyl-L-homocysteine + Menaquinone <=> S-adenosyl-L-methionine + 2-Demethylmenaquinone in the intracellular. S-adenosyl-L-methione:demethylmenaquinone methyltransferase (EC 2.1.1.163), encoded by POPTR_420703.
- plastoquinone-9 + S-adenosyl-L-homocysteine <=> S-adenosyl-L-methionine + 2-methyl-6-solanyl-1,4-benzoquinol in the intracellular. R08783 (EC 2.1.1.-), encoded by POPTR_559613 or POPTR_643239 or POPTR_832825.
- H(+) + homogentisate + Solanesyl diphosphate <=> H(+) + diphosphate(3-) + CO(2) + 2-methyl-6-solanyl-1,4-benzoquinol in the intracellular. all-trans-nonaprenyl-diphosphate:homogentisate nonaprenyltransferase (decarboxylating) (EC 2.5.1.-), encoded by POPTR_1103396 or POPTR_819322.
- 1,4-dihydroxy-2-naphthoate + Phytyl diphosphate <=> diphosphate(3-) + CO(2) + demethylphylloquinone in the intracellular. R06858 (EC 2.5.1.-), encoded by POPTR_1104883.
- H(+) + Phylloquinone + S-adenosyl-L-homocysteine <=> S-adenosyl-L-methionine + demethylphylloquinone in the intracellular. R06859 (EC 2.1.1.163), encoded by POPTR_420703.
- H(+) + S-adenosyl-L-homocysteine + beta-tocopherol <=> S-adenosyl-L-methionine + delta-tocopherol in the intracellular. S-adenosyl-L-methionine:delta-tocopherol 5-O-methyltransferase (EC 2.1.1.95), encoded by POPTR_807031.
- H(+) + S-adenosyl-L-homocysteine + (+)-alpha-tocopherol <=> S-adenosyl-L-methionine + gamma-tocopherol in the intracellular. S-adenosyl-L-methionine:gamma-tocopherol 5-O-methyltransferase (EC 2.1.1.95), encoded by POPTR_807031.
- S-adenosyl-L-homocysteine + 2-Polyprenyl-3-methyl-6-methoxy-1,4-benzoquinone <=> S-adenosyl-L-methionine + 2-Polyprenyl-6-methoxy-1,4-benzoquinone in the intracellular. R08774 (EC 2.1.1.201), encoded by POPTR_835899 or POPTR_420703.
- H(+) + S-adenosyl-L-homocysteine + 2-Hexaprenyl-3-methyl-6-methoxy-1,4-benzoquinone <=> S-adenosyl-L-methionine + 2-hexaprenyl-6-methoxy-1,4-benzoquinone in the intracellular. R04983 (EC 2.1.1.201), encoded by POPTR_835899.
- S-adenosyl-L-homocysteine + Ubiquinone <=> S-adenosyl-L-methionine + 2-Polyprenyl-3-methyl-5-hydroxy-6-methoxy-1,4-benzoquinone in the intracellular. R08781 (EC 2.1.1.114, 2.1.1.64), encoded by POPTR_1098459.
- Ubiquinone-6 + S-adenosyl-L-homocysteine <=> S-adenosyl-L-methionine + 2-Hexaprenyl-3-methyl-5-hydroxy-6-methoxy-1,4-benzoquinone in the intracellular. S-adenosyl-L-methionine:2-hexaprenyl-3-methyl-5-hydroxy-6-methoxy-1,4-benzoquinone 3-O-methyltransferase (EC 2.1.1.114), encoded by POPTR_1098459.
- H(+) + S-adenosyl-L-homocysteine + Ubiquinone-9 <=> S-adenosyl-L-methionine + 3-demethylubiquinone-9 in the intracellular. S-adenosyl-L-methionine:2-nonaprenyl-3-methyl-5-hydroxy-6-methoxy-1,4-benzoquinone 3-O-methyltransferase (EC 2.1.1.64), encoded by POPTR_1098459.
- H(+) + S-adenosyl-L-homocysteine + 2-Octaprenyl-3-methyl-6-methoxy-1,4-benzoquinone <=> S-adenosyl-L-methionine + 6-methoxy-2-octaprenyl-1,4-benzoquinone in the intracellular. methyltransferase (EC 2.1.1.163, 2.1.1.201), encoded by POPTR_420703.
- H(+) + diphosphate(3-) + 4-Hydroxy-3-polyprenylbenzoate <=> 4-hydroxybenzoate + all-trans-Polyprenyl diphosphate in the intracellular. Polyisopentenylpyrolinate:4-hydroxybenzoate nonaprenyltransferase (EC 2.5.1.-, 2.5.1.39), encoded by POPTR_207971 or POPTR_831391.
- all-trans-Hexaprenyl diphosphate + 4-hydroxybenzoate <=> diphosphate(3-) + 3-hexaprenyl-4-hydroxybenzoate in the intracellular. R05616 (EC 2.5.1.-, 2.5.1.39), encoded by POPTR_207971 or POPTR_831391.
- H(+) + diphosphate(3-) + nonaprenyl-4-hydroxybenzoate <=> 4-hydroxybenzoate + Solanesyl diphosphate in the intracellular. solanesyl-diphosphate:4-hydroxybenzoate nonaprenyltransferase (EC 2.5.1.39), encoded by POPTR_207971 or POPTR_831391.
- diphosphate(3-) + AMP + 4-coumaroyl-CoA <=> CoA + ATP + trans-4-coumarate in the intracellular. 4-Coumarate:CoA ligase (AMP-forming) (EC 6.2.1.12), encoded by POPTR_548019 or POPTR_639764 or POPTR_665396 or POPTR_827715 or POPTR_831184 or POPTR_837028.
- chorismate(2-) <=> isochorismate(2-) in the intracellular. chorismate hydroxymutase (EC 5.4.4.2, 5.4.99.6), encoded by POPTR_569985.

Genes: POPTR_829783, POPTR_270152, POPTR_207971, POPTR_831391, POPTR_1098459, POPTR_569985, POPTR_559505, POPTR_798588, POPTR_559613, POPTR_643239, POPTR_832825, POPTR_562159, POPTR_562160, POPTR_562161, POPTR_568851, POPTR_582454, POPTR_594645, POPTR_594647, POPTR_672102, POPTR_680943, POPTR_836654, POPTR_654206, POPTR_760138, POPTR_819550, POPTR_819551, POPTR_819830, POPTR_835828, POPTR_835881, POPTR_867679, POPTR_896773, POPTR_287731, POPTR_548019, POPTR_639764, POPTR_665396, POPTR_827715, POPTR_831184, POPTR_837028, POPTR_420703, POPTR_1104883, POPTR_807031, POPTR_261255, POPTR_578578, POPTR_1066008, POPTR_835899, POPTR_1103396, POPTR_819322, POPTR_584578, POPTR_739008, POPTR_823837

Subsystem: Ubiquinone and other terpenoid-quinone biosynthesis